Bacterial secretion system - Methanococcus voltae
KEGG pathway mvo03070
Organism: Methanococcus voltae (Prokaryotes > Archaea > Methanobacteriota > Methanococcus)
The steps and any description are KEGG's general ones. This genome's genes are matched to them by orthology.
Class: Environmental Information Processing > Membrane transport

Gram-negative bacteria secrete a wide range of proteins whose functions include biogenesis of organelles, such as pilli and flagella, nutrient acquisition, virulence, and efflux of drugs and other toxins. Six distinct secretion systems have been shown to mediate protein export through the inner and outer membranes of Gram-negative bacteria. These pathways are highly conserved throughout the Gram-negative bacterial species. In Gram-positive bacteria, secreted proteins are commonly translocated across the single membrane by the Sec pathway or the two-arginine (Tat) pathway.

Genes
  Mvol_1093: SecD/SecF/SecDF export membrane protein [K03072]
  Mvol_1094: SecD/SecF/SecDF export membrane protein [K03074]
  Mvol_1040: preprotein translocase, SecY subunit [K03076]
  Mvol_0852: signal recognition particle-docking protein FtsY [K03110]
  Mvol_1121: GTP-binding signal recognition particle SRP54 G-domain protein [K03106; EC 3.6.5.4]
